# Virion - Human immunodeficiency virus - Pseudonaja textilis (eastern brown snake)
KEGG pathway ptex03260
Organism: Pseudonaja textilis (eastern brown snake) (Eukaryotes > Animals > Reptiles > Squamata)
Genes are placed on KEGG's reference pathway by orthology. The organism may not use every step.
Class: Genetic Information Processing > Information processing in viruses

[Genes]
- 113447586: C-C chemokine receptor type 5-like [K04180]
- CXCR4 (113445468): C-X-C chemokine receptor type 4 [K04189]
- CD4 (113444498): T-cell surface glycoprotein CD4-like [K06454]
- 113444878: hepatic lectin-like [K06563]
- 113444903: hepatic lectin-like isoform X1 [K06563]
- 113444905: hepatic lectin-like [K06563]
